# Protein homeostasis > protein quality control > ER Quality Control (ERQC) machinery > calnexin/calreticulin chaperone system

Organism: Arabidopsis thaliana
Source: MapMan bin assignment (PLAZA 5.0)

Protein homeostasis > protein quality control > ER Quality Control (ERQC) machinery > calnexin/calreticulin chaperone system > CNX-CRT cycle (5):
- AT5G07340 (Calreticulin family protein)
- CNX1 (calnexin 1)
- CRT1a (calreticulin 1a)
- CRT1b (calreticulin 1b)
- CRT3 (calreticulin 3)

Protein homeostasis > protein quality control > ER Quality Control (ERQC) machinery > calnexin/calreticulin chaperone system > UDP-glucose glycoprotein glucosyltransferase (UGGT) (1):
EBS1

Protein homeostasis > protein quality control > ER Quality Control (ERQC) machinery > calnexin/calreticulin chaperone system > alpha-1,2 mannosidase (MNS) (1):
- MNS3 (alpha-mannosidase 3)

Protein homeostasis > protein quality control > ER Quality Control (ERQC) machinery > calnexin/calreticulin chaperone system > alpha-1,2 exomannosidase (MNL) (2):
AT5G43710, AT1G27520

Identifier: 19.1.1.1
Parent bin: Protein homeostasis > protein quality control > ER Quality Control (ERQC) machinery
Child terms with annotated genes: Protein homeostasis > protein quality control > ER Quality Control (ERQC) machinery > calnexin/calreticulin chaperone system > CNX-CRT cycle (5); Protein homeostasis > protein quality control > ER Quality Control (ERQC) machinery > calnexin/calreticulin chaperone system > UDP-glucose glycoprotein glucosyltransferase (UGGT) (1); Protein homeostasis > protein quality control > ER Quality Control (ERQC) machinery > calnexin/calreticulin chaperone system > alpha-1,2 mannosidase (MNS) (1); Protein homeostasis > protein quality control > ER Quality Control (ERQC) machinery > calnexin/calreticulin chaperone system > alpha-1,2 exomannosidase (MNL) (2)
